One subsystem of AGORA2 Corynebacterium efficiens YS 314, a genome-scale metabolic model of Corynebacterium efficiens YS 314, version 2.01: 7 reactions and 9 genes.

reaction | equation | compartment | EC | gene rule | PMID
glutamate racemase | D-Glutamate <-> L-glutamate | cytosol | 5.1.1.3 | CE_RS11895 | -
Glutamine Synthetase | ATP + L-glutamate + Ammonium -> ADP + L-glutamine + H+ + phosphate | cytosol | 6.3.1.2 | CE_RS10495 or CE_RS10545 or CE_RS10445 | -
glutaminase | L-glutamine + H2O -> L-glutamate + Ammonium | cytosol | 1.4.1.13, 1.4.7.1, 3.5.1.2, 3.5.1.38, 4.3.3.6, 6.3.4.2, 6.3.5.2, 6.3.5.4, 6.3.5.5 | CE_RS11755 | -
glutamate dehydrogenase (NADP) | L-glutamate + H2O + NADP+ <-> 2-Oxoglutarate + H+ + NADPH + Ammonium | cytosol | 1.4.1.4 | CE_RS09850 | -
L-Glutamate:NADP+ oxidoreductase (transaminating) | 2 L-glutamate + NADP+ <-> 2-Oxoglutarate + L-glutamine + H+ + NADPH | cytosol | 1.4.1.13 | CE_RS01035 and CE_RS01040 | -
1-pyrroline-5-carboxylate dehydrogenase | 1-Pyrroline-5-carboxylate + 2 H2O + NAD+ -> L-glutamate + H+ + NADH | cytosol | 1.5.1.12 | CE_RS00755 | -
1-pyrroline-5-carboxylate dehydrogenase | L-Glutamate 5-semialdehyde + H2O + NAD+ -> L-glutamate + 2 H+ + NADH | cytosol | 1.5.1.12 | CE_RS00755 | -

Genes: CE_RS10495, CE_RS10545, CE_RS10445, CE_RS09850, CE_RS11755, CE_RS01035, CE_RS01040, CE_RS11895, CE_RS00755

Subsystem: Glutamate metabolism